Organism: Oryza sativa japonica
Source: OryzaCyc PMN 17 (computationally predicted pathway/genome database)

Reactions in order:
1. All-holo-ACPs + H2O => 4'-phosphopantetheine + All-apo-ACPs + H+ (EC 3.1.4.14)
   enzyme: [acyl-carrier-protein] phosphodiesterase, encoded by Os10g0492800
   follows step 2
2. All-apo-ACPs + coenzyme A => adenosine 3',5'-bisphosphate + All-holo-ACPs + H+ (EC 2.7.8.7)
   enzyme: holo-[acyl-carrier-protein] synthase, encoded by Os08g0243100, Os12g0133400, Os11g0136500

Genes (4): Os10g0492800, Os08g0243100, Os12g0133400, Os11g0136500

Pathway name: acyl carrier protein metabolism

Identifier: PWY-6012
Pathway class: Protein Modification
References: PMID 16107329

Summary:
Supporting evidence for this pathway in Oryza sativa Japonica Group: This pathway is on the list of Ubiquitous Plant Pathways (UPP) that was generated for the COMET project, which includes pathways that are thought to be present in all or most land plants. All UPP pathways are automatically imported into databases regardless of Pathologic predictions. Summary from MetaCyc: All polyketide synthases, fatty-acid synthases and non-ribosomal peptide synthases require post-translational modification of their constituent acyl-carrier-protein (ACP) domains to become catalytically active. The inactive apo-proteins are converted into their active holo-forms by transfer of the 4'-phosphopantetheine moiety of coenzyme A to the side chain hydroxy group of a conserved serine residue in each ACP domain. The activation is catalyzed by EC 2.7.8.7 Found only in some bacteria, a dedicated enzyme, EC 3.1.4.14, catalyzes the removal of the 4-phosphopantetheinyl moiety from holo-ACP. The enzyme from Escherichia coli has been characterized, and found not to be essential for growth. Its physiological role is still unknown [PMID 16107329].
